Organism: Helicobacter jaachi. Proteins placed by automatic annotation (unreviewed entries).

Sub-pathway: 3-deoxy-D-manno-octulosonate from D-ribulose 5-phosphate
Step 2 of 3: 3-deoxy-8-phosphooctulonate synthase (EC 2.5.1.55). Genes: kdsA (LS71_007015, A0A4U8T9C3)
  D-arabinose 5-phosphate + phosphoenolpyruvate + H2O = 3-deoxy-alpha-D-manno-2-octulosonate-8-phosphate + phosphate [RHEA:14053]

Pathway: 3-deoxy-D-manno-octulosonate biosynthesis (carbohydrate biosynthesis) in Helicobacter jaachi.
